L-isoleucine biosynthesis in Trifolium medium

Class: Amino-acid biosynthesis. Proteins placed by automatic annotation (unreviewed entries).

Sub-pathway: 2-oxobutanoate from L-threonine
Step 1 of 1: threonine ammonia-lyase (EC 4.3.1.19). Genes: A0A392N4W7
  L-threonine = 2-oxobutanoate + NH4(+) [RHEA:22108]

Not placed at a step:
Other members. Genes: A2U01_0015195 (A0A392N5I2), A0A392R8Z1
